# Phenylalanine metabolism - Rhizosphaericola mali
KEGG pathway arac00360
Organism: Rhizosphaericola mali (Prokaryotes > Bacteria > Bacteroidota > Rhizosphaericola)
Derived from the reference map by orthology, which does not show that the pathway is active here.
Class: Metabolism > Amino acid metabolism

[Reactions]
- 2-Hydroxy-6-ketononatrienedioate => 2-Hydroxy-2,4-pentadienoate. 2-Hydroxy-6-ketononatrienedioate + H2O <=> 2-Hydroxy-2,4-pentadienoate + Fumarate (R06789, EC 3.7.1.14). Catalysed by 2-hydroxy-6-oxonona-2,4-dienedioate hydrolase: E0W69_015415.
- Phenylacetyl-CoA => 2-(1,2-Epoxy-1,2-dihydrophenyl)acetyl-CoA. Phenylacetyl-CoA + Oxygen + NADPH + H+ <=> 2-(1,2-Epoxy-1,2-dihydrophenyl)acetyl-CoA + H2O + NADP+ (R09838, EC 1.14.13.149). Catalysed by ring-1,2-phenylacetyl-CoA epoxidase subunit PaaE: E0W69_005860, E0W69_011200.
- 2-Hydroxy-6-oxonona-2,4-diene-1,9-dioate => Succinate + 2-Hydroxy-2,4-pentadienoate. 2-Hydroxy-2,4-pentadienoate + Succinate <=> 2-Hydroxy-6-oxonona-2,4-diene-1,9-dioate + H2O (R02603, EC 3.7.1.14). Catalysed by 2-hydroxy-6-oxonona-2,4-dienedioate hydrolase: E0W69_015415.
- Phenylpyruvate <=> L-Phenylalanine. L-Phenylalanine + 2-Oxoglutarate <=> Phenylpyruvate + L-Glutamate (R00694, EC 2.6.1.1, 2.6.1.9). Catalysed by aspartate aminotransferase: E0W69_002410, E0W69_006115, E0W69_018165; histidinol-phosphate aminotransferase: hisC (E0W69_000340), E0W69_012960.
- D-Phenylalanine => Phenylpyruvate. D-Phenylalanine + H2O + Quinone <=> Phenylpyruvate + Ammonia + Hydroquinone (R01374, EC 1.4.5.1). Catalysed by D-amino-acid dehydrogenase: E0W69_010850.
- L-Phenylalanine => 2-Phenylacetamide. L-Phenylalanine + Oxygen <=> 2-Phenylacetamide + CO2 (R00698, EC 1.11.1.21). Catalysed by catalase-peroxidase: katG (E0W69_018625).
- Phenethylamine <=> Phenylacetaldehyde. Phenethylamine + Oxygen + H2O <=> Phenylacetaldehyde + Ammonia + Hydrogen peroxide (R02613, EC 1.4.3.4). Catalysed by monoamine oxidase: E0W69_012965.
